Organism: Methanocella arvoryzae MRE50. Proteins placed by automatic annotation (unreviewed entries).

Sub-pathway: L-tryptophan from chorismate
Step 1 of 5: anthranilate synthase (EC 4.1.3.27). Genes: trpE (RCIX797, Q0W626)
  chorismate + L-glutamine = anthranilate + pyruvate + L-glutamate + H(+) [RHEA:21732]
Step 2 of 5: anthranilate phosphoribosyltransferase (EC 2.4.2.18); anthranilate synthase (EC 4.1.3.27). Genes: trpGD (RCIX796, Q0W627)
  N-(5-phospho-beta-D-ribosyl)anthranilate + diphosphate = 5-phospho-alpha-D-ribose 1-diphosphate + anthranilate [RHEA:11768]
  chorismate + L-glutamine = anthranilate + pyruvate + L-glutamate + H(+) [RHEA:21732]
Step 4 of 5: indole-3-glycerol-phosphate synthase (EC 4.1.1.48). Genes: trpC (RCIX799, Q0W625)
  1-(2-carboxyphenylamino)-1-deoxy-D-ribulose 5-phosphate + H(+) = (1S,2R)-1-C-(indol-3-yl)glycerol 3-phosphate + CO2 + H2O [RHEA:23476]
Step 5 of 5: tryptophan synthase (EC 4.2.1.20). Genes: trpB (RCIX2635, Q0W1R3), trpB (RCIX794, Q0W629), trpA (RCIX793, Q0W630)
  (1S,2R)-1-C-(indol-3-yl)glycerol 3-phosphate + L-serine = D-glyceraldehyde 3-phosphate + L-tryptophan + H2O [RHEA:10532]

Pathway: L-tryptophan biosynthesis (amino-acid biosynthesis) in Methanocella arvoryzae MRE50.
